23S rRNA modification in Leptospirillum ferriphilum ML-04

Genome GCF_000299235.1 (Other_Bacteria); 4 of 12 orthologous groups present.

- RlmK, 23S rRNA G2069 N7-methylase RlmK or C1962 C5-methylase RlmI (COG1092; EC 2.1.1.264): LFML04_RS04985 (WP_041772541.1, 391 aa)
  guanosine(2069) in 23S rRNA + S-adenosyl-L-methionine = N(2)-methylguanosine(2069) in 23S rRNA + S-adenosyl-L-homocysteine + H(+)
- RlmN, 23S rRNA A2503 and tRNA A37 adenine C2-methylase RlmN (COG0820; EC 2.1.1.192): LFML04_RS09010 (WP_014961556.1, 379 aa)
  (1) adenosine(2503) in 23S rRNA + 2 reduced [2Fe-2S]-[ferredoxin] + 2 S-adenosyl-L-methionine = 2-methyladenosine(2503) in 23S rRNA + 5'-deoxyadenosine + L-methionine + 2 oxidized [2Fe-2S]-[ferredoxin] + S-adenosyl-L-homocysteine. (2) adenosine(37) in tRNA + 2 reduced [2Fe-2S]-[ferredoxin] + 2 S-adenosyl-L-methionine = 2-methyladenosine(37) in tRNA + 5'-deoxyadenosine + L-methionine + 2 oxidized [2Fe-2S]-[ferredoxin] + S-adenosyl-L-homocysteine
- RluA, 23S rRNA- or tRNA-specific pseudouridine synthase RluA (COG0564; EC 5.4.99.28;EC 5.4.99.29): LFML04_RS12025 (WP_228369412.1, 334 aa)
  uridine(32) in tRNA = pseudouridine(32) in tRNA; uridine(746) in 23S rRNA = pseudouridine(746) in 23S rRNA
- YhaM, 23S rRNA maturation 3'-5' exoribonuclease YhaM (COG3481): LFML04_RS07140 (WP_228369383.1, 380 aa)
Not found in this genome: RlmE (COG0293), RlmF (COG3129), RlmH (COG1576), RlmJ (COG2961), RlmL (COG0116), RlmM (COG2933), RlhA (COG0826), MrnC (COG1939)
